Organism: Glycine max
Source: MapMan bin assignment (MapMan store resource 533)

Precursor Z (3):
- LOC100781968 (GTP 3',8-cyclase, mitochondrial)
- LOC100527711 (cyclic pyranopterin monophosphate synthase, mitochondrial)
- LOC100776612 (GTP 3',8-cyclase, mitochondrial)

Molybdopterin (7):
glyma.07g235000, glyma.14g020700, LOC100527353, LOC100786918, LOC100793056, LOC100801820, LOC100814736

Ion insertion (1):
- LOC100783265 (molybdopterin biosynthesis protein CNX1-like)

Modification (1):
LOC100787334

MapMan bin: Coenzyme metabolism > molybdenum cofactor biosynthesis
Identifier: 7.1
Parent bin: Coenzyme metabolism
Child terms with annotated genes: Coenzyme metabolism > molybdenum cofactor biosynthesis > precursor Z biosynthesis (3); Coenzyme metabolism > molybdenum cofactor biosynthesis > molybdopterin biosynthesis (7); Coenzyme metabolism > molybdenum cofactor biosynthesis > molybdenum ion insertion (1); Coenzyme metabolism > molybdenum cofactor biosynthesis > modification (1)
